Xylan Metabolism in Paraburkholderia sartisoli LMG 24000
Subsystem of EMBL GEMs Paraburkholderia sartisoli LMG 24000, a genome-scale metabolic model of Paraburkholderia sartisoli LMG 24000. It holds 4 reactions and 2 genes.
The model file names no subsystems; reactions are grouped by the subsystem or pathway that their identifiers have in BiGG, VMH, KEGG or MetaCyc, so a group may be only a fragment of its pathway.

reaction | equation | compartment | EC | gene rule | PMID
Alpha-glucuronidase, de-branching xylan | H2O + Xylan (4 backbone units, 1 glcur side chain) ⇌ D-Glucuronate + Xylotetraose | cytosol | - | - | -
Exo-xylosidase | 3 H2O + Xylotetraose ⇌ 4 D-Xylose | cytosol | - | WP_090535598.1 or WP_090536371.1 | -
Exo-xylosidase | 2 H2O + Xylotriose ⇌ 3 D-Xylose | cytosol | - | WP_090535598.1 or WP_090536371.1 | -
Exo-xylosidase | H2O + Xylobiose ⇌ 2 D-Xylose | cytosol | - | WP_090535598.1 or WP_090536371.1 | -

Genes: WP_090535598.1, WP_090536371.1